Organism: Triticum aestivum
Source: PlantRegMap (part 2 of 3)

Genes with the motif in their promoter, continued:
Traes_7AS_7D19D3C98, Traes_5DS_60577DBAE, Traes_2BS_765115A79, TRAES3BF089000160CFD_g, Traes_3DS_7F7F46D4B, Traes_3AL_8F9641C83, TRAES3BF089600040CFD_g, Traes_5BS_4AEB33C26, Traes_6AL_79A8397C3, Traes_7DL_9423AB6A4, Traes_4DL_9DB76B434, Traes_2AS_DAFCDD695, Traes_5BL_8BEF09C2C, Traes_2BS_5E3DB8CA9, Traes_4DL_9813B67C5, EPlTAEG00000002601, Traes_5BL_64F5B8F91, Traes_7AL_60BCA711A, Traes_1DL_C3C407FC1, TRAES3BF011700040CFD_g, EPlTAEG00000001839, Traes_3DL_2108D45DE, Traes_7DL_7F72CDA1F, EPlTAEG00000002400, Traes_2AL_512336834,
Traes_2AS_6BBCB64C9, Traes_2BL_C2E7D2B9D, Traes_5DL_690A481C7, Traes_5AS_60577DBAE, Traes_6DL_4E7B81402, EPlTAEG00000000094, Traes_1AL_0FC07AEF4, Traes_6DL_839F38473, Traes_4DL_31565A49E, Traes_2BL_D506EE7D2, EPlTAEG00000008671, Traes_1AS_7ABBF2B8D, Traes_1AL_ED85909BE, Traes_2AS_BBDB88B17, Traes_6AL_F802C4157, TRAES3BF003200060CFD_g, Traes_4AL_2D9B1EECC, Traes_4BL_B4A3BF346, Traes_2DS_2B31E631C, Traes_1BL_987C54D65, Traes_4BL_E9D7F2B00, Traes_4DL_66E2307871, Traes_7BL_C6E6BE7FC, Traes_1DL_7F4438BF5, Traes_2DS_AF32C840A,
Traes_7BL_18D567700, Traes_4AL_CFEC9B74A, Traes_6DS_39D78B2B5, TRAES3BF044000050CFD_TG, Traes_5AL_1CCCD089A, Traes_2BS_C0F4037CE, Traes_6DS_91AFBD070, Traes_1DL_797D879AB, Traes_7AS_84409CD21, EPlTAEG00000003912, Traes_7AS_61CFC8716, Traes_6AS_8B3740C56, Traes_6AL_30768AD47, Traes_3B_1FF54AB12, Traes_5DL_34595A8CC, Traes_7DL_D459A4DE81, Traes_2BS_54C8B1C0D, Traes_2DL_7DFB74CDE, Traes_5BL_C66D2A645, Traes_7AS_E0D388328, Traes_3AL_AABA45298, Traes_1AL_C8591FD90, Traes_5DS_7E37A86A1, Traes_3DL_068AA80131, Traes_1AL_E667C8F02,
TRAES3BF110700050CFD_g, Traes_7AS_012634EF9, Traes_2DL_00E4230F1, Traes_7DL_7CAF8712F, Traes_2BS_259A3D91A, Traes_4DS_AD9285C66, Traes_4BS_500933268, Traes_3AL_61D8E92DB, Traes_5BL_881B53ED0, Traes_1BL_2F81128A3, Traes_2AL_3F3117458, Traes_7AS_6D039FAE4, EPlTAEG00000003614, Traes_2AS_9729791C8, Traes_2DS_E2C86DD0E, Traes_3DL_C23DFCF8B, Traes_3DS_072B70FD7, TRAES3BF008800040CFD_g, EPlTAEG00000000487, TRAES3BF223600010CFD_g, Traes_7AL_73C8ED75D, Traes_5BL_6CD571A59, Traes_4AL_539A61FCB, Traes_4AL_D496B8C4C, EPlTAEG00000004854,
Traes_6DS_C1B7F14A41, Traes_5DL_5E3FB8573, TRAES3BF116200070CFD_g, Traes_5AL_671C7A3EE, Traes_6AL_89BBAB9FF, TRAES3BF002600110CFD_g, Traes_6DS_AC492645C, Traes_4BL_534E32798, Traes_5DL_F1ECA7165, Traes_7BL_9FBB80E77, Traes_4DL_34DDA70AD, Traes_5BS_169B439C9, EPlTAEG00000003353, Traes_1BS_71A5B4641, Traes_5BL_48682C862, Traes_6DS_186AD71E4, Traes_5DS_0293D1F91, Traes_4AS_C19AB3A1A, Traes_5AL_C97D8329F, Traes_3DL_A27F3A7AC, Traes_4BS_ECDA94252, Traes_2AL_EA83C48EF, Traes_2AL_8976B3985, Traes_3DS_139A496B9, Traes_5AS_FD395B3CD,
EPlTAEG00000004517, Traes_4BL_2D0FC8943, Traes_1DL_C79395C30, Traes_1AL_73C8CD119, Traes_7AS_EC75E7941, Traes_2DS_F977C81A2, Traes_6AL_91CBF9753, Traes_3DL_0B8061028, Traes_1BL_8FF2B3EDB, EPlTAEG00000003011, TRAES3BF009500110CFD_g, Traes_4DL_36DE60066, Traes_7DL_04EE93B8F, Traes_4DL_DE6DC06EB, Traes_6DL_202647A85, Traes_2AL_CD70832D3, Traes_3DL_9A4F03809, Traes_2DS_D9FB4FD6D, Traes_4AL_A0ED75A26, Traes_4BS_26CF16F39, Traes_2DL_843222141, Traes_1AL_DFEBA0089, Traes_2AL_CB9144EC01, EPlTAEG00000002428, Traes_2BL_D5AD46E97,
Traes_5BL_3313B8784, Traes_5BL_1B77788A3, Traes_5DL_8C0B88AAC, Traes_2BL_60577DBAE1, Traes_7DS_CDF069696, Traes_6DL_C6E63ED1C, Traes_4DL_E084B520F, Traes_5DS_50513AB5E, Traes_4DL_E904B999B, Traes_2AL_411B944D6, EPlTAEG00000010040, EPlTAEG00000009127, Traes_4DL_FAC46A15C, TRAES3BF033600050CFD_g, Traes_6DS_D5C607D6F, Traes_1DS_E3EA37F41, Traes_2AL_639D9B804, Traes_1AS_8A91EA75B1, EPlTAEG00000003248, Traes_4AL_EA7F69029, Traes_1DS_947F6918F, Traes_7AL_1B1FBCDE4, Traes_2BL_7B9673A80, Traes_2BL_6097FE67E, Traes_1AL_C21956F30,
Traes_4AS_A6F980547, TRAES3BF144700080CFD_g, Traes_5BS_5775CC444, Traes_3DS_5D2EB4995, Traes_3AS_6F27CBC5A, Traes_4AS_520702625, Traes_1DL_2924CDAC1, Traes_3B_3464A811E, Traes_1AS_4025A300E, Traes_5DS_3A7496DFA, Traes_7DS_07E6F5FD6, EPlTAEG00000002058, Traes_1DL_0EAF17A32, EPlTAEG00000010032, Traes_5DS_175CE0B1C, Traes_4AL_C28552D80, Traes_5BL_120687B56, Traes_6BS_422C6E0C7, Traes_3DL_2869C6EDE, Traes_7DL_E48FCCB32, EPlTAEG00000007089, Traes_1BL_1DFC68959, Traes_7AS_C8F969B17, EPlTAEG00000005360, Traes_7DS_163CB79F2,
Traes_6AL_EE7541F47, Traes_1AL_A70A41E49, Traes_2DL_622F4AD96, Traes_3DL_629ED62FA, Traes_1AL_A11AD1B0D, Traes_5DL_87903CF28, Traes_2BS_F604477E4, Traes_7AS_1D042A799, Traes_5BL_BB8D76E7B, Traes_4BL_1BF247D73, EPlTAEG00000003336, TRAES3BF022400060CFD_g, TRAES3BF050900060CFD_g, Traes_2DS_78A6DB299, EPlTAEG00000008275, TRAES3BF098400070CFD_g, Traes_7AL_BAE1025EB, TRAES3BF002600140CFD_g, EPlTAEG00000010055, Traes_6BL_188D9C8B4, Traes_5AS_9E5FCDEC5, Traes_1AS_689223B7D, EPlTAEG00000001478, Traes_6BS_3D0FE96AC, Traes_5DL_CCB946BB1,
Traes_4DL_A0FB58F7A, Traes_5DS_D6BA513B4, Traes_4BL_8D52C046B, Traes_7AS_F53E1EB26, Traes_7DS_C168AD408, Traes_6AS_DCE3056B9, Traes_5AS_66A2504D7, EPlTAEG00000002053, TRAES3BF046300200CFD_g, Traes_6DS_BDE4B1828, Traes_2BS_486296DE7, Traes_4BL_275DF6701, EPlTAEG00000004902, Traes_5AL_F4A33E39D, Traes_5BL_A5AD4A5A5, Traes_5AL_6CD571A59, Traes_5BL_B007A3591, Traes_6AL_F3BA0E1D6, Traes_2AL_40B3F30C9, TRAES3BF076100010CFD_g, Traes_6DL_E39B237D4, Traes_7DS_95FB6F343, Traes_4AL_C0862001E, EPlTAEG00000009099, Traes_4DL_8ACB43847,
Traes_5AL_A197DB08D, Traes_7AL_B4B7488A51, Traes_4BL_20128AA58, Traes_6DL_1CD588FC1, Traes_3AS_51CE5A532, Traes_6AS_81704FC36, Traes_5BL_97E563E6B, Traes_2DL_696B795FA, Traes_5DS_8D9B4DE61, Traes_4DL_C7741C638, EPlTAEG00000006394, Traes_6AS_157EE288B, Traes_2AL_A38FEE372, Traes_4DS_9F0BEB849, Traes_6AS_A0E1270A1, Traes_6BL_E9622C21E, Traes_5BL_1A64812FC, TRAES3BF186900030CFD_g, EPlTAEG00000008160, TRAES3BF033000060CFD_g, Traes_1DL_E678FC346, Traes_5DL_D04AACA50, Traes_2BL_3326DA0601, Traes_2BL_96F12BAE2, Traes_6DS_4B92712B4,
Traes_4DL_84B5AA764, Traes_2BS_0607C235D, EPlTAEG00000003443, Traes_2DL_504328F6D, Traes_3DL_8AAFB7B06, Traes_5AL_8DB7678BC, Traes_2DS_EA7FDE93B, Traes_2AL_3DEFEF691, Traes_4DL_970CF8F24, Traes_2DS_B77283745, Traes_2BS_0544D9D4B, Traes_5BL_0F1D60826, Traes_6AS_A2B4E1C84, Traes_2BL_86DB8964C, Traes_6DS_AAA3898C9, Traes_2BL_ACD272701, Traes_3DS_60577DBAE, Traes_7AL_C7309C322, Traes_7AS_7D84AE46E, Traes_3DL_C0B28B652, Traes_4DL_B3E978E9F, Traes_7AL_8DB7678BC, Traes_2AS_1161E1D2E, Traes_2BS_7F104162B, Traes_4DS_598A04600,
Traes_2BL_316434127, Traes_5DS_27BF60D68, Traes_5AS_7C28D2F48, Traes_6AS_E389F9553, Traes_4BL_1F7EA23DE, Traes_4DL_8583B5942, Traes_2BL_445635C65, Traes_2AL_72BD39EA6, Traes_7BS_B613C2089, Traes_7AL_7637B6705, Traes_6AL_91596C6E4, EPlTAEG00000003127, Traes_1DL_595FE1760, Traes_5DL_428364FFE, Traes_4AS_773C02521, Traes_5DL_A9B098305, Traes_7DS_60577DBAE, Traes_7DL_7B0741318, TRAES3BF031600010CFD_g, Traes_2AL_78EADDBBD, Traes_1AL_DE7213396, Traes_4AL_0654BFC06, Traes_2DS_8DB7678BC, Traes_3DL_574C546E8, Traes_2AS_FAEE27096,
Traes_2AS_7CA3C0E73, Traes_2DL_41529F1CF, Traes_5DL_96CF2E239, Traes_7AL_84B546CFC1, Traes_6AS_F0788D2C5, Traes_1AL_F64E07A92, Traes_2BS_CA4347B40, Traes_3AL_8B8B7ECBD, Traes_1BL_0E23FAB50, Traes_2BL_302CFFC26, Traes_7DL_87A7D324B, Traes_4DS_1FEA099C6, Traes_3DL_D65E3B0D2, Traes_2DL_B7E406AD6, EPlTAEG00000007486, Traes_6BS_8DB7678BC, Traes_1AL_6CD571A59, Traes_3AL_82306B917, EPlTAEG00000007649, Traes_5AS_33A8004A5, EPlTAEG00000003214, Traes_2AS_195F8322C, Traes_6DS_0CAC4B5FF, Traes_4AL_2F1BCBC7D, Traes_2BL_08B2723A8,
Traes_1AL_0913A6035, Traes_6DS_3F20879F8, Traes_5BL_81FD6E89B, Traes_5AL_D05BE87FD, Traes_1BS_BF71914E7, Traes_5AL_B67F8CB89, Traes_4DS_DA17BB95C, Traes_4DL_C5DE1CCFB, Traes_6DL_1AEA7B869, Traes_2BL_0A8CABFE0, TRAES3BF270500030CFD_g, Traes_1BL_EEE547F72, TRAES3BF033900070CFD_g, Traes_4AS_37D003A63, Traes_4BL_9A62A7381, Traes_1AS_F79A0F2B3, TRAES3BF120700010CFD_g, Traes_6AS_778AFD4E1, Traes_6BL_60577DBAE, TRAES3BF009400010CFD_g, Traes_1BL_8900A54F7, Traes_1AS_EB984B8A2, Traes_2AL_73D103538, Traes_3AS_E58E108F1, Traes_1DS_520702625,
EPlTAEG00000008738, EPlTAEG00000001305, Traes_7BL_86BF1D151, EPlTAEG00000005291, Traes_4DL_66D0047A7, Traes_4AS_32C1B23B4, Traes_3DL_C39C60F1B, Traes_7AS_C825886D1, Traes_4AL_C428C4DF6, Traes_2AL_0113F3335, Traes_1AL_F4EC674B3, TRAES3BF101600050CFD_g, Traes_7DS_5CB6DD590, Traes_1AL_BF84D919F, Traes_4DL_25A527F6D, TRAES3BF075200070CFD_g, Traes_6DL_4F7ACC01F, Traes_5DS_73606D85A, Traes_3DS_F163515C2, Traes_2DS_2AB5A68AF, Traes_5BL_4FFD338401, Traes_5DS_2730135CD, Traes_4AL_F6A292ACF, EPlTAEG00000009494, Traes_6DL_A9902BA1E,
Traes_1AL_ABB49D675, EPlTAEG00000006289, Traes_5DS_9C45AD986, Traes_5AS_029A65B0A, Traes_3AS_4206C80D7, Traes_2DL_E06FF1716, Traes_6AL_60AFB444B, Traes_4BL_BF6E8B5D6, Traes_2AS_21069441E, TRAES3BF016000030CFD_g, Traes_6AL_59DB0218A, Traes_4DS_374DADA2A, Traes_3AS_6DAFB1B7A, Traes_1BL_DB8D5ECC9, EPlTAEG00000000548, EPlTAEG00000006782, EPlTAEG00000004228, Traes_7DL_8DB7678BC, Traes_2AL_5744581B5, Traes_5BL_A5F7D3709, Traes_2BS_3B9173BAD, Traes_2BL_0574E1B45, Traes_5DL_F9F79D56D, Traes_2DL_55A36AA24, Traes_6AS_906E9E37B,
Traes_2AL_F7EBD2544, Traes_7BS_586D1E6FD, Traes_2AL_0D5FBEE5A1, Traes_3DL_45BF32B50, Traes_5BS_03FA39523, EPlTAEG00000004260, Traes_4BS_A05D3DC53, TRAES3BF018900080CFD_g, Traes_7DS_5DBF1BD6C, Traes_1DS_3459AC5FC, TRAES3BF052500020CFD_ncg, Traes_3AL_61D5C2A16, Traes_3AS_015B900E4, TRAES3BF024100130CFD_g, TRAES3BF032000010CFD_g, Traes_7DS_8B5CDE699, EPlTAEG00000007851, Traes_7AL_72041F879, Traes_4DL_CDE30207B, Traes_5DL_520702625, Traes_2BL_87F42D895, Traes_7BL_534E47BA4, Traes_7AL_2D8B863A7, Traes_2BL_82AA2A424, EPlTAEG00000006158,
Traes_4BS_4F642AF82, Traes_3DL_A8387380C, Traes_2BL_6D568EAF1, Traes_4AL_1A77E3F76, Traes_3AL_ADEEAF36F, TRAES3BF039600140CFD_g, Traes_6BS_60577DBAE, Traes_5BS_FB4778751, Traes_1DS_A6A528A3B, Traes_5DL_BA9A7E510, TRAES3BF062200030CFD_g, Traes_4BS_087DBE7F9, Traes_7DL_875C956C1, Traes_2DL_FFFBA4D42, Traes_7DS_5EDB9AA5F, TRAES3BF026100030CFD_g, Traes_5AL_CA3BDA28B, Traes_3AL_24D3D719A, Traes_3DL_D1AFDC9F4, Traes_4AL_050C73D06, Traes_7DL_F036E5075, Traes_1BS_CFF6DF7BB, Traes_2DL_02D415141, Traes_2AL_B9DD92A2E, Traes_3AL_83973A986,
TRAES3BF080500050CFD_g, TRAES3BF099600010CFD_g, Traes_7DL_BE85D0CD3, Traes_2DL_0596955A6, Traes_7BL_81EDF024D, Traes_4AS_124C824D2, Traes_4AL_B1EF77D9E, TRAES3BF090300160CFD_g, Traes_6DL_0B36E5627, Traes_7BL_3D3CBC07D, Traes_6BL_64BC7B7B3, EPlTAEG00000000194, Traes_7AL_234802A80, TRAES3BF010200110CFD_g, TRAES3BF035000010CFD_g, EPlTAEG00000006148, TRAES3BF009600010CFD_g, Traes_1BS_DC30245241, Traes_5AL_6DA3E0A67, Traes_7BS_60577DBAE, Traes_4BS_1751C4BBF, TRAES3BF007500020CFD_g, Traes_2BL_EBB1E8AC6, Traes_2DL_C4085D401, Traes_7AL_354EEE44E,
Traes_5BL_EDA6C077E, Traes_5BS_242B8923E, Traes_1DL_F1437A8F0, Traes_7BL_CFD592414, Traes_4BL_1A59E90E2, Traes_3DL_1AE6A6FAD, EPlTAEG00000005175, EPlTAEG00000004579, EPlTAEG00000010152, Traes_4BS_D8C3960FE, Traes_1AS_F7CAF0AD6, Traes_5BL_2EB18F651, Traes_5DL_FA3F311CA, Traes_2BL_31D360F79, Traes_7AS_DEDCD66A2, Traes_4BL_C412880AE, Traes_2DS_F2A8D87C5, EPlTAEG00000002575, EPlTAEG00000004390, Traes_5BL_57816A701, Traes_4DS_7AAEA5C24, Traes_1DS_3A4967C07, Traes_5DS_D7092F4AA, Traes_6BL_E184FA5D4, Traes_5BS_530BD50C3,
Traes_2AL_8B4F247AD, Traes_5DL_2DC4E9D90, Traes_1AS_34DBDBA7D, Traes_3DS_8A670B311, Traes_2AL_FD0320F1D, Traes_6DL_1422A0481, Traes_7BS_0335A84D2, Traes_2AL_590A9CD7A, EPlTAEG00000004636, Traes_1DL_E6F139376, Traes_1AS_D67B5B3FB, Traes_2AL_D4EED56CE, Traes_4DS_96D5E1B16, Traes_5BL_8D494D60C, Traes_4BS_9E1C15FB7, Traes_3DL_1FF49653E, Traes_5DL_F89F21E65, EPlTAEG00000006409, Traes_6BS_8623F45E9, Traes_6DL_45112D17D, Traes_6BS_C15136C2F, Traes_2BL_00D1D41C7, Traes_2BL_939853C70, Traes_5DL_5E50F5C36, Traes_6AL_F2A8D87C5,
Traes_1DS_789E43A29, Traes_7BL_1EE7C6A43, EPlTAEG00000003326, EPlTAEG00000008550, Traes_6BL_6977B343C, Traes_2BS_916295049, EPlTAEG00000003363, Traes_2BL_FEC8255C6, TRAES3BF274200050CFD_TG, Traes_2BL_5B2C9F821, EPlTAEG00000006248, EPlTAEG00000007358, Traes_4AL_8BA51BBE8, Traes_2AS_4400D11DE, TRAES3BF066900040CFD_g, Traes_1AL_10C806632, EPlTAEG00000004584, Traes_1AS_D3801EA81, Traes_2DS_A507D9C25, Traes_3AL_BD687E543, Traes_4DL_367544A3B, Traes_1BS_64E9CC6E0, Traes_5DS_6D4421C33, EPlTAEG00000009163, Traes_5BL_2A5FEB59F1,
Traes_5DL_CFB2F7893, Traes_5DS_7E44031E8, Traes_7DL_57AEB1E52, Traes_2AL_6A34123EE, Traes_1BL_3BD29FFFF, Traes_2DL_23CAC2FBE, EPlTAEG00000005212, TRAES3BF044100060CFD_TG, Traes_7BS_CDA280FDE, Traes_4DS_62AC02738, Traes_1BS_FAA4F328E, Traes_1BL_8D2A7532F, TRAES3BF118100010CFD_g, Traes_4AS_2D0E39C48, TRAES3BF031100020CFD_g, Traes_5DL_6A69A8075, Traes_2BL_E053477A4, Traes_6AL_8E3293C90, Traes_7BS_B245045E4, Traes_1BL_6E6FAE93F, Traes_6AL_BA0836E9E, Traes_5BL_0EC4788EF, Traes_2BL_4540BA60B, Traes_4AL_34E673FD5, EPlTAEG00000003066,
EPlTAEG00000000159, Traes_2BS_FEF44A7A2, Traes_2AL_5181F4D1F, EPlTAEG00000003683, EPlTAEG00000004820, Traes_1AL_CF6C67E1B, Traes_4AS_8DB7678BC, Traes_2AL_07405FB60, Traes_1AL_A6E2CB1DF, Traes_3AL_68539DDAD, Traes_7DS_E56741EE5, Traes_1BL_59141668C, Traes_1BL_369772869, Traes_1BL_BF21B0778, Traes_6AS_BE1BED843, Traes_6BL_CE57C013E, Traes_1DS_98E4B5472, Traes_3DL_71FAE056C, Traes_6AS_E26EEB6FB, Traes_7DL_61CD835C4, Traes_4DS_A08EEEE17, Traes_1BS_CE840DC06, EPlTAEG00000003570, Traes_4BL_D19390F6D, Traes_5DL_21A71B15B,
Traes_2BL_F09BA733D, Traes_5DL_DFB68E9AA, TRAES3BF153400010CFD_g, Traes_2BS_C25579F57, TRAES3BF091600020CFD_g, EPlTAEG00000003223, Traes_2DL_7AEA2AF75, Traes_2BL_3FA1FCFC7, EPlTAEG00000005504, Traes_1AL_BB4758A6F, Traes_6AL_D66CC5DD3, Traes_5BL_C25DDBC29, Traes_3DS_EF7DC3521, TRAES3BF089700020CFD_g, Traes_2DL_C18BDC009, EPlTAEG00000001867, TRAES3BF091200080CFD_g, Traes_5BL_3993DDC76, Traes_4AL_A761782A1, TRAES3BF109900010CFD_g, Traes_6AL_1114326DB, Traes_2BL_004BCF477, Traes_2AS_06C8A967F, Traes_7DS_6AC35CE30, EPlTAEG00000002390,
Traes_7AL_2A96412C6, Traes_2DL_8D1ED2A38, Traes_4AS_CFFD00B86, Traes_7AS_7825A6BBB, EPlTAEG00000000418, Traes_7AL_58C877DBF, Traes_7AL_84C4B9ACC, Traes_2AL_3661130D61, TRAES3BF062300010CFD_g, EPlTAEG00000005141, Traes_1AL_4E924201A, Traes_4AL_54703B205, Traes_1AL_892724660, EPlTAEG00000001759, EPlTAEG00000002012, Traes_4AL_6CD571A59, Traes_4AL_590B5CC39, Traes_5DS_D4724C881, Traes_5AL_E03DE67E2, Traes_6BS_678D90F4F, Traes_3AL_1254F72F2, Traes_2BS_06B145442, Traes_7DL_B7391345B, Traes_5AL_EC6166E4C, Traes_4DS_90B64301A,
Traes_4BL_513ACE4F3, Traes_4BS_C5D5D6D52, Traes_3DL_2C875732E, Traes_5AL_5C76B79F3, Traes_1BL_B08DB5667, Traes_4DS_35423C70B, Traes_4AS_D971A01D6, Traes_2DL_E9CD89A20, Traes_2BL_465007C3F, Traes_2AL_7166BAD57, Traes_2BL_A87D3449A, EPlTAEG00000006842, Traes_5BL_0194534D9, Traes_6AL_0DD6A624F, EPlTAEG00000004667, Traes_7BL_E36C93154, Traes_3AL_7BD02D57A, Traes_4BS_59715D886, Traes_4BL_C3F41C738, Traes_2BS_0FBFC9127, Traes_5BL_063A12847, Traes_6AS_1D831528B, Traes_2DL_453665C71, Traes_6BS_F2A8D87C5, Traes_2AS_44A499261,
Traes_7AS_31BBD1E59, Traes_5BL_42354E8D4, Traes_5BL_E1E2906CE, EPlTAEG00000006668, Traes_6AS_E078DC3251, Traes_1BS_14FF0FEEC, Traes_1DS_0595474EB, EPlTAEG00000008519, Traes_1DL_24F5D5926, Traes_2AL_67BDD0BB0, Traes_7BL_6AF703F621, Traes_5BL_C2A30102B, EPlTAEG00000008923, TRAES3BF127300040CFD_g, TRAES3BF071900020CFD_g, Traes_2AL_134E6A882, Traes_1BL_1656BF203, Traes_7DS_3432E98CE, Traes_2BL_84494ED51, Traes_4AS_CC68B38F51, Traes_5DS_6A465CAC0, EPlTAEG00000005619, Traes_1BL_F30FD30CB, Traes_6DS_A879508C3, Traes_1BS_03C331F79,
Traes_6AL_C69C4B612, Traes_1BL_962F562FC, Traes_2DL_51E1745C8, Traes_1AL_3AA06DD91, Traes_7BS_DA51B71D3, Traes_2DL_EFEF40224, Traes_3AL_97B4C8AC7, Traes_3AL_4695BA515, TRAES3BF278500020CFD_g, EPlTAEG00000006183, Traes_1DS_503504E89, Traes_2DL_247929D3E, Traes_5AL_38E2FD8C5, Traes_1AS_7C15EE1DE, Traes_3DL_22CA71A45, Traes_2BL_159496BF7, Traes_4DL_8366E4C88, TRAES3BF110900020CFD_g, Traes_2AL_E5616F78B, Traes_5BL_7B8B34C59, TRAES3BF067800010CFD_TG, Traes_2BS_1C316734A, Traes_6AS_C4E616554, Traes_7BL_6EE2BAB37, Traes_3DS_0EDE59C8F,
EPlTAEG00000004028, EPlTAEG00000002656, Traes_2BS_662E31835, Traes_1AL_EEFF7B5F8, Traes_1BS_F2A8D87C5, Traes_5DS_64C30A803, Traes_4BL_F98239B7E, EPlTAEG00000004565, Traes_2BL_E7D780AAF, Traes_1DS_8DB7678BC, Traes_5DL_F00582A78, Traes_3AL_078057859, Traes_3AS_F27BB108C, Traes_5DL_F66D7EF84, Traes_3AL_6D74A5E54, EPlTAEG00000009301, Traes_4DL_A58FF29C5, Traes_7AS_34FB60073, Traes_4DL_EF4079A1A, Traes_5AL_D7A7FF9CA, Traes_2DS_6BF2E65C2, Traes_4AL_80883D0EB, EPlTAEG00000005743, Traes_5DL_5479C0EDF, Traes_6AL_B906C6F9A,
Traes_4DL_3BEBB1FCE, Traes_5DL_0A7630D1E, Traes_5DL_935157A12, Traes_3AL_D05233408, Traes_4BS_C0973D1DA, Traes_5BL_B580E79BC, Traes_5BS_1751C4BBF, Traes_3B_2DFE8318A, TRAES3BF098800030CFD_g, EPlTAEG00000005452, Traes_1BL_88F8DE99B, Traes_2BL_EBE7AD4D4, Traes_6AS_642F49F30, Traes_4DL_7D38DE0EF, Traes_2DS_D55319741, Traes_1DL_1BEEFFA19, EPlTAEG00000005675, EPlTAEG00000002231, TRAES3BF025700090CFD_g, Traes_3DL_60577DBAE, Traes_6DS_DB4D2942B, Traes_4BS_27D3A6FE4, EPlTAEG00000002485, Traes_1BL_9598A76CB, TRAES3BF006900020CFD_TG,
Traes_5DL_9BFC56771, Traes_6DL_88C59126B1, Traes_7AL_158E31A67, EPlTAEG00000008239, Traes_5DL_B410E2EBA, Traes_2BS_DAF63D40E, Traes_6DL_6DC75B590, Traes_6BL_8960BC410, Traes_3AS_CDFA42198, Traes_5BS_B919DD5ED, TRAES3BF013000090CFD_g, Traes_5DL_2EECE45BB, Traes_4AS_060E22DA0, Traes_5DL_F6C0F4E7B, Traes_5BL_375725FCB, TRAES3BF063800050CFD_g, Traes_6AL_0B4D77B49, TRAES3BF073300110CFD_g, Traes_5BS_7780EE486, Traes_2AL_E25E6DC7F, Traes_7AS_BF53B27BB, Traes_1AS_AA6B839C5, Traes_3DS_F7EB295C9, Traes_6BL_C0AD8A875, Traes_5BL_A3C5D7C90,
Traes_7BS_F0649F9071, Traes_5AS_520702625, Traes_4BS_7C3C149B6, EPlTAEG00000007266, EPlTAEG00000003517, Traes_7DS_02539EB3B, Traes_3AS_2E33878D4, Traes_2AS_15D7300B6, Traes_1AS_1751C4BBF, Traes_5BL_F5AADDAC5, Traes_6AL_50EAEB73C, Traes_4AL_A1A9045D1, Traes_4BL_5AF7ACF03, Traes_7AS_D385576FC, Traes_1DL_067C04EA0, Traes_7AS_3EF3641D1, Traes_7BL_60577DBAE, Traes_1AL_F6EB7EE36, Traes_2DL_BA6758162, TRAES3BF082600150CFD_g, Traes_7DS_77FC13D7B1, Traes_4AL_21AB7827C, Traes_1BL_7723BF17C, Traes_6BL_29944133E, EPlTAEG00000001844,
Traes_2BL_ECCE1D4A8, Traes_7AL_DE759149B, Traes_3AL_0DEAA6AC4, Traes_5DS_4F484BF12, Traes_5DS_47F6A24D0, Traes_3B_CD88913F1, Traes_7AL_96B58B349, Traes_2BL_AF1383CAD, Traes_2BS_60577DBAE, Traes_4DL_6D841BCF3, Traes_6DL_87C2CC844, Traes_2BS_9E10D26DB, EPlTAEG00000005514, Traes_5BL_305405311, Traes_7DL_3E33C1525, Traes_3DL_69D6914C4, TRAES3BF024900020CFD_g, Traes_7BS_C646121F11, EPlTAEG00000002653, Traes_6DL_BA6F2BE81, Traes_7BS_5658CFA84, Traes_1AL_DAFCD7C18, Traes_1BS_9248013A7, Traes_2AS_6757FEF7C, EPlTAEG00000005285,
Traes_5DL_6E81BE289, EPlTAEG00000007439, TRAES3BF270500100CFD_g, Traes_1BL_C1C4BC78B, Traes_4BS_B83384C27, Traes_3DS_10A2AC1A7, Traes_4DL_A460F5816, Traes_5DL_C3B688FE2, Traes_5DS_EF247BD30, Traes_3AL_980078BE8, Traes_3AL_ED221E42D, Traes_4DL_C790B71C7, Traes_4AS_E6967DAA8, Traes_2BL_E34E61A30, Traes_4AL_CD72A70ED, Traes_6BS_520702625, Traes_5BL_EF4C578F2, Traes_6AL_C345CE2BE, Traes_5AL_04BEAE2CB, Traes_4AL_8094AC297, EPlTAEG00000007751, Traes_2DS_64EC7E533, EPlTAEG00000006304, Traes_6DL_762930872, Traes_4DL_0913AEE2D,
Traes_1DL_293FC1196, Traes_5AS_30E76EB531, Traes_4BL_9422485B3, TRAES3BF032000010CFD_TG, EPlTAEG00000000427, Traes_7AS_3B31B1766, Traes_3B_B45547912, EPlTAEG00000002988, Traes_5BL_A595B1943, TRAES3BF016700080CFD_g, Traes_7BL_75414ED32, Traes_2AS_84673C57E, Traes_4DL_5000CFFE3, Traes_2BL_2ABDF1A38, EPlTAEG00000006875, EPlTAEG00000007943, EPlTAEG00000000079, TRAES3BF024600010CFD_TG, EPlTAEG00000006827, Traes_2AL_5820BAF68, Traes_5AL_E8D0BB87B, Traes_5DL_DFB68E9AA1, EPlTAEG00000007334, TRAES3BF151900030CFD_g, Traes_1DL_268ED280A,
Traes_7BL_67132C821, Traes_5DL_47101DD5D, Traes_5DL_223D601F3, Traes_5DL_264309F34, Traes_2BS_F118753CB, Traes_2AS_5EE83A4B2, Traes_5BL_547E26013, Traes_5BL_9774FCB1A, Traes_2DL_3B2B9300C, Traes_5BL_077D7FCAA, EPlTAEG00000005286, Traes_3B_F60ED2293, Traes_5BL_95738546D, Traes_4BL_1A996E4B5, Traes_7DL_E29468A4B, EPlTAEG00000001702, Traes_4AL_3350B2231, TRAES3BF058100130CFD_g, Traes_4AL_015A5C163, Traes_7DL_69B489A07, Traes_2AL_3525D321A, Traes_1BL_41DE875DC, TRAES3BF117200010CFD_g, Traes_7BL_9DF8CF57F, EPlTAEG00000005541

Regulon: TRAES3BF064300010CFD_g targets
